Pentose phosphate pathway in Geomonas limicola

Class: Carbohydrate degradation. Proteins placed by automatic annotation (unreviewed entries).

Sub-pathway: D-glyceraldehyde 3-phosphate and beta-D-fructose 6-phosphate from D-ribose 5-phosphate and D-xylulose 5-phosphate (non-oxidative stage)
Step 2 of 3: transaldolase (EC 2.2.1.2). Genes: tal_2 (GMLC_39070, A0A6V8NCH9), tal_1 (GMLC_29780, A0A6V8NE49)
  D-sedoheptulose 7-phosphate + D-glyceraldehyde 3-phosphate = D-erythrose 4-phosphate + beta-D-fructose 6-phosphate [RHEA:17053]

Sub-pathway: D-ribulose 5-phosphate from D-glucose 6-phosphate (oxidative stage)
Step 1 of 3: glucose-6-phosphate dehydrogenase (NADP(+)) (EC 1.1.1.49); glucose-6-phosphate dehydrogenase [NAD(P)(+)] (EC 1.1.1.363). Genes: zwf (GMLC_39050, A0A6V8NCR7)
  D-glucose 6-phosphate + NADP(+) = 6-phospho-D-glucono-1,5-lactone + NADPH + H(+) [RHEA:15841]
Step 2 of 3: 6-phosphogluconolactonase (EC 3.1.1.31). Genes: pgl (GMLC_39040, A0A6V8NCI2)
  6-phospho-D-glucono-1,5-lactone + H2O = 6-phospho-D-gluconate + H(+) [RHEA:12556]

Not placed at a step:
Other members. Genes: gnd2 (GMLC_39060, A0A6V8NEX5)
